Organism: Chenopodium quinoa
Source: MapMan bin assignment (PLAZA 5.0)

Genes assigned to this bin (2):
- AUR62032138
- LOC110722234 (paramyosin-like)

MapMan bin: Protein translocation > plasmodesmata intercellular trafficking > regulatory protein (MPB2C)
Identifier: 23.6.2
Parent bin: Protein translocation > plasmodesmata intercellular trafficking
